AGORA2 Collinsella aerofaciens ERR2221153, a genome-scale metabolic model of Collinsella aerofaciens ERR2221153: subsystems with one or two reactions

Butanoate metabolism
1. Butyrate kinase, reversible (BUTKr), EC 2.7.2.7
   ATP + Butyrate ⇌ ADP + Butanoyl phosphate  (cytosol)
   Genes: ERR2221153.contigs.RAST.CDS.1783
2. acetoacetyl-CoA reductase reversible (PHPB2i)
   Acetoacetyl-CoA + H+ + NADPH → (S)-3-hydroxybutanoyl-CoA(4-) + NADP+  (cytosol)
   Genes: ERR2221153.contigs.RAST.CDS.825

Others
1. NG,NG-Dimethyl-L-arginine dimethylamidohydrolase (DMLARGAH), EC 3.5.3.18
   NG,NG-Dimethyl-L-arginine + H2O ⇌ L-citrulline + Dimethylamine  (cytosol)
   Genes: ERR2221153.contigs.RAST.CDS.921

Nucleotide sugar metabolism
1. Glucose-1-Phosphate Thymidylyltransferase (G1PTT), EC 2.7.7.24
   dTTP + D-Glucose 1-phosphate + H+ → dTDP-glucose(2-) + Diphosphate  (cytosol)
   Genes: ERR2221153.contigs.RAST.CDS.54 or ERR2221153.contigs.RAST.CDS.1149 or ERR2221153.contigs.RAST.CDS.7
2. DTDPglucose 4, 6-Dehydratase (TDPGDH), EC 4.2.1.46
   dTDP-glucose(2-) → dTDP-4-dehydro-6-deoxy-alpha-D-glucose(2-) + H2O  (cytosol)
   Genes: ERR2221153.contigs.RAST.CDS.12

tRNA Charging
1. glutamyl-tRNA reductase (GLUTRR), EC 1.2.1.70
   L-Glutamyl-tRNA(Glu) + H+ + NADPH → L-Glutamate 1-semialdehyde + NADP+ + tRNA (Glu)  (cytosol)
2. Glutamyl-tRNA synthetase (GLUTRS), EC 6.1.1.17
   ATP + L-glutamate + tRNA (Glu) → AMP + L-Glutamyl-tRNA(Glu) + Diphosphate  (cytosol)
   Genes: ERR2221153.contigs.RAST.CDS.1132

Tetrahydrobiopterin metabolism
1. GTP Cyclohydrolase I (GTPCI), EC 3.5.4.16
   GTP + H2O → 7,8-dihydroneopterin 3-triphosphate(4-) + Formate + H+  (cytosol)
   Genes: ERR2221153.contigs.RAST.CDS.1718

Miscellaneous
1. Carboxylic Acid Dissociation (H2CO3D), EC 4.2.1.1
   CO2 + H2O ⇌ H+ + Bicarbonate  (cytosol)

Plant polysaccharide degradation
1. Inulin degradation by beta-2->1-fructanase (INULINASE)
   29 H2O + Chicory inulin → 29 D-Fructose + D-glucose  (cytosol)
2. raffinose hydrolyzing enzyme (RAFH), EC 3.2.1.26
   H2O + Raffinose → D-Fructose + Melibiose  (cytosol)
   Genes: ERR2221153.contigs.RAST.CDS.1823 or ERR2221153.contigs.RAST.CDS.1050 or ERR2221153.contigs.RAST.CDS.1825

Oxidative phosphorylation
1. Inorganic Diphosphatase (PPA), EC 3.6.1.1
   H2O + Diphosphate → H+ + 2 phosphate  (cytosol)
   Genes: ERR2221153.contigs.RAST.CDS.1916

Selenoamino acid metabolism
1. Selenophosphate Synthase (SELNPS), EC 2.7.9.3
   ATP + H2O + Selenide → AMP + phosphate + Selenophosphate  (cytosol)
   Genes: ERR2221153.contigs.RAST.CDS.650

Lipopolysaccharide biosynthesis
1. dTDP-4-dehydrorhamnose reductase, reversible (TDPDRRr), EC 1.1.1.133
   dTDP-4-dehydro-6-deoxy-L-mannose(2-) + H+ + NADPH ⇌ dTDP-L-rhamnose + NADP+  (cytosol)
   Genes: ERR2221153.contigs.RAST.CDS.822 or ERR2221153.contigs.RAST.CDS.379

ROS detoxification
1. hydrogen peroxide reductase (thioredoxin) (THIORDXi), EC 1.11.1.7
   Hydrogen peroxide + Reduced thioredoxin → 2 H2O + Oxidized thioredoxin  (cytosol)
   Genes: ERR2221153.contigs.RAST.CDS.1336

Sulfur metabolism
1. Thioredoxin reductase (EC 1.8.1.9) (TRDRr)
   H+ + NADPH + Oxidized thioredoxin ⇌ NADP+ + Reduced thioredoxin  (cytosol)
   Genes: ERR2221153.contigs.RAST.CDS.125

Unassigned
1. ATP:(R)-Glycerate 3-Phosphotransferase Ec:2.7.1.31 (r0339)
   ATP + D-glycerate → 3-Phospho-D-glycerate + ADP + H+  (cytosol)
   Genes: ERR2221153.contigs.RAST.CDS.260